Adenosylcobalamin biosynthesis in Aquicella lusitana

Class: Cofactor biosynthesis. Proteins placed by automatic annotation (unreviewed entries).

Sub-pathway: adenosylcobalamin from cob(II)yrinate a,c-diamide
Step 2 of 7: corrinoid adenosyltransferase (EC 2.5.1.17). Genes: C8D86_1325 (A0A370G5W4)
  2 cob(II)yrinate a,c diamide + reduced [electron-transfer flavoprotein] + 2 ATP = 2 adenosylcob(III)yrinate a,c-diamide + 2 triphosphate + oxidized [electron-transfer flavoprotein] + 3 H(+) [RHEA:11528]
  2 cob(II)alamin + reduced [electron-transfer flavoprotein] + 2 ATP = 2 adenosylcob(III)alamin + 2 triphosphate + oxidized [electron-transfer flavoprotein] + 3 H(+) [RHEA:28671]
